A KEGG organism pathway
Organism: Micrococcus lylae (Prokaryotes > Bacteria > Actinomycetota > Micrococcus)
Derived from the reference map by orthology, which does not show that the pathway is active here.
Only part of this genome's gene assignments is listed here.

Reactions:
  L-Aspartate => 4-Phospho-L-aspartate. ATP + L-Aspartate <=> ADP + 4-Phospho-L-aspartate (R00480, EC 2.7.2.4). Catalysed by aspartate kinase: CJ228_010715.
  Pyruvate + L-Aspartate 4-semialdehyde => (2S,4S)-4-Hydroxy-2,3,4,5-tetrahydrodipicolinate. L-Aspartate 4-semialdehyde + Pyruvate <=> (2S,4S)-4-Hydroxy-2,3,4,5-tetrahydrodipicolinate + H2O (R10147, EC 4.3.3.7). Catalysed by 4-hydroxy-tetrahydrodipicolinate synthase: dapA (CJ228_001355).
  (2S,4S)-4-Hydroxy-2,3,4,5-tetrahydrodipicolinate => 2,3,4,5-Tetrahydrodipicolinate. 2,3,4,5-Tetrahydrodipicolinate + NAD+ + H2O <=> (2S,4S)-4-Hydroxy-2,3,4,5-tetrahydrodipicolinate + NADH + H+ (R04198, EC 1.17.1.8). Catalysed by 4-hydroxy-tetrahydrodipicolinate reductase: dapB (CJ228_001340).
  (2S,4S)-4-Hydroxy-2,3,4,5-tetrahydrodipicolinate => 2,3,4,5-Tetrahydrodipicolinate. 2,3,4,5-Tetrahydrodipicolinate + NADP+ + H2O <=> (2S,4S)-4-Hydroxy-2,3,4,5-tetrahydrodipicolinate + NADPH + H+ (R04199, EC 1.17.1.8). Catalysed by 4-hydroxy-tetrahydrodipicolinate reductase: dapB.

Other genes on the map:
  asd (CJ228_006365): aspartate-semialdehyde dehydrogenase [K00133; EC 1.2.1.11]

This pathway is Monobactam biosynthesis - Micrococcus lylae.
KEGG pathway mly00261
Class: Metabolism > Biosynthesis of other secondary metabolites

Monobactams are beta-lactam antibiotics containing a monocyclic beta-lactam nucleus, which is structurally different from penicillin and cephalosporin core structures with another fused ring. This diagram shows biosynthesis of nocardicin A, a naturally occurring monobactam, via the pentapeptide formed by condensation of L-4-hydroxyphenylglycine (L-pHPG), L-arginine and L-serine. Other naturally occurring monobactams are also shown but the biosynthetic pathway is not yet fully characterized. Sulfazecin and other 3-aminomonobactamic acid derivatives are derived from serine or threonine, and tabtoxinine-beta-lactam is a phytotoxin. Aztreonam, a synthetic monobactam originally isolated as SQ 26,180 from Chromobacterium violaceum, is the first clinically used monobactam.
